Organism: Chryseobacterium hagamense. Proteins placed by automatic annotation (unreviewed entries).

Sub-pathway: (S)-tetrahydrodipicolinate from L-aspartate
Step 1 of 4: homoserine dehydrogenase (EC 1.1.1.3). Genes: CHA01nite_08470 (A0A511YIT4)
  L-homoserine + NADP(+) = L-aspartate 4-semialdehyde + NADPH + H(+) [RHEA:15761]
  L-homoserine + NAD(+) = L-aspartate 4-semialdehyde + NADH + H(+) [RHEA:15757]
Step 1 of 4: aspartate kinase (EC 2.7.2.4). Genes: lysC (CHA01nite_22550, A0A511YMV6)
  L-aspartate + ATP = 4-phospho-L-aspartate + ADP [RHEA:23776]
Step 2 of 4: aspartate-semialdehyde dehydrogenase (EC 1.2.1.11). Genes: asd (CHA01nite_06440, A0A511YI79)
  L-aspartate 4-semialdehyde + phosphate + NADP(+) = 4-phospho-L-aspartate + NADPH + H(+) [RHEA:24284]
Step 3 of 4: 4-hydroxy-tetrahydrodipicolinate synthase (EC 4.3.3.7). Genes: dapA (CHA01nite_27780, A0A511YPC0)
  L-aspartate 4-semialdehyde + pyruvate = (2S,4S)-4-hydroxy-2,3,4,5-tetrahydrodipicolinate + H2O + H(+) [RHEA:34171]
Step 4 of 4: 4-hydroxy-tetrahydrodipicolinate reductase (EC 1.17.1.8). Genes: dapB (CHA01nite_31450, A0A511YQD9)
  (S)-2,3,4,5-tetrahydrodipicolinate + NADP(+) + H2O = (2S,4S)-4-hydroxy-2,3,4,5-tetrahydrodipicolinate + NADPH + H(+) [RHEA:35331]
  (S)-2,3,4,5-tetrahydrodipicolinate + NAD(+) + H2O = (2S,4S)-4-hydroxy-2,3,4,5-tetrahydrodipicolinate + NADH + H(+) [RHEA:35323]

Sub-pathway: DL-2,6-diaminopimelate from LL-2,6-diaminopimelate
Step 1 of 1: diaminopimelate epimerase (EC 5.1.1.7). Genes: dapF (CHA01nite_24210, A0A511YNB3)
  (2S,6S)-2,6-diaminopimelate = meso-2,6-diaminopimelate [RHEA:15393]

Sub-pathway: L-lysine from DL-2,6-diaminopimelate
Step 1 of 1: diaminopimelate decarboxylase (EC 4.1.1.20). Genes: lysA-2 (CHA01nite_35770, A0A511YRL9)
  meso-2,6-diaminopimelate + H(+) = L-lysine + CO2 [RHEA:15101]

Pathway: L-lysine biosynthesis via DAP pathway (amino-acid biosynthesis) in Chryseobacterium hagamense.
